# Lemd3
Organism: Mus musculus (translated from human by orthology)
Identifier: E9QP59

Regulation collected from pathway and interaction resources:
Foxp3 (Forkhead box protein P3) regulates transcription of Lemd3 [HTRIdb; PMID 20554955]
Binding partners, no direction known: Smad3 [HINT, InnateDB; PMID 19917253, 33961781, 18729074]; Smad9 [HINT, HPRD, HuRI, IntAct, Lit-BM-17, SPIKE; PMID 33961781, 15231748, 32296183, 26186194]